AGORA2 Alistipes onderdonkii ERR1022348: Purine catabolism
Organism: Alistipes onderdonkii ERR1022348
8 reactions and 6 genes.

1. 5aizc decarboxylase, EC 4.1.1.21
   5-amino-1-(5-phospho-D-ribosyl)imidazole-4-carboxylate + proton => 5-amino-1-(5-phospho-D-ribosyl)imidazole + Carbon dioxide  (cytosol)
   Genes: (ERR1022348.contigs.RAST.CDS.2753 and ERR1022348.contigs.RAST.CDS.2752) or ERR1022348.contigs.RAST.CDS.2752 or ERR1022348.contigs.RAST.CDS.2753

2. 5-Nucleotidase (IMP), EC 3.1.3.5, 3.1.3.99
   Water + IMP => Inosine + hydrogenphosphate  (cytosol)
   Genes: ERR1022348.contigs.RAST.CDS.1624

3. Purine-Nucleoside Phosphorylase (Inosine), EC 2.4.2.1, 2.4.2.15
   Inosine + hydrogenphosphate <=> Hypoxanthine + alpha-D-Ribose 1-phosphate  (cytosol)
   Genes: ERR1022348.contigs.RAST.CDS.2622 or ERR1022348.contigs.RAST.CDS.1784

4. Purine-Nucleoside Phosphorylase (Deoxyinosine), EC 2.4.2.1, 2.4.2.4
   Deoxyinosine + hydrogenphosphate <=> 2-Deoxy-D-ribose 1-phosphate + Hypoxanthine  (cytosol)
   Genes: ERR1022348.contigs.RAST.CDS.1784 or ERR1022348.contigs.RAST.CDS.2622

5. Purine-Nucleoside Phosphorylase (Deoxyadenosine), EC 2.4.2.1
   2-deoxyadenosine + hydrogenphosphate <=> 2-Deoxy-D-ribose 1-phosphate + Adenine  (cytosol)
   Genes: ERR1022348.contigs.RAST.CDS.2622 or ERR1022348.contigs.RAST.CDS.1784

6. Purine-Nucleoside Phosphorylase (Deoxyguanosine), EC 2.4.2.1, 2.4.2.4
   Deoxyguanosine + hydrogenphosphate <=> 2-Deoxy-D-ribose 1-phosphate + Guanine  (cytosol)
   Genes: ERR1022348.contigs.RAST.CDS.2622 or ERR1022348.contigs.RAST.CDS.1784

7. Purine-Nucleoside Phosphorylase (Guanosine), EC 2.4.2.1, 2.4.2.15
   Guanosine + hydrogenphosphate <=> Guanine + alpha-D-Ribose 1-phosphate  (cytosol)
   Genes: ERR1022348.contigs.RAST.CDS.2622 or ERR1022348.contigs.RAST.CDS.1784

8. Xanthine phosphoribosyltransferase, reversible, EC 2.4.2.22, 2.4.2.8
   Diphosphate + Xanthosine 5-phosphate <=> 5-Phospho-alpha-D-ribose 1-diphosphate + Xanthine  (cytosol)
   Genes: ERR1022348.contigs.RAST.CDS.656

Genes: ERR1022348.contigs.RAST.CDS.2753, ERR1022348.contigs.RAST.CDS.2752, ERR1022348.contigs.RAST.CDS.1624, ERR1022348.contigs.RAST.CDS.2622, ERR1022348.contigs.RAST.CDS.1784, ERR1022348.contigs.RAST.CDS.656